EMBL GEMs Luteimonas huabeiensis HB2: Pyruvate metabolism
Organism: Luteimonas huabeiensis HB2
11 reactions and 13 genes.
The model file names no subsystems; reactions are grouped by the subsystem or pathway that their identifiers have in BiGG, VMH, KEGG or MetaCyc, so a group may be only a fragment of its pathway.

1. Acetate kinase (ACKr), EC 2.7.2.15
   Acetate + ATP <=> Acetyl phosphate + ADP  (cytosol)
   Genes: WP_024889080.1 or WP_024890056.1 or WP_024891040.1

2. Phosphotransacetylase (PTAr), EC 2.3.1.8
   Acetyl-CoA + Phosphate <=> Acetyl phosphate + CoA  (cytosol)
   Genes: WP_043689576.1

3. Acetyl-CoA synthetase (ACS), EC 6.2.1.1
   Acetate + ATP + CoA => Acetyl-CoA + AMP + Diphosphate  (cytosol)
   Genes: WP_043688887.1

4. Succinyl-CoA:acetate CoA transferase (SUCOAACTr), EC 2.8.3.18
   Acetate + Succinyl-CoA <=> Acetyl-CoA + Succinate  (cytosol)
   Genes: WP_024888782.1

5. Aldose reductase (acetol) (ALR3)
   Acetol + H+ + NADPH => (S)-Propane-1,2-diol + NADP+  (cytosol)

6. D-Lactaldehyde NAD+ oxidoreductase (glutathione-formylating) (LALDO)
   Reduced glutathione + D-Lactaldehyde + NAD+ <=> H+ + (R)-S-Lactoylglutathione + NADH  (cytosol)
   Genes: WP_024888980.1

7. D-lactate dehydrogenase (LDH_D), EC 1.1.1.28
   D-Lactate + NAD+ <=> H+ + NADH + Pyruvate  (cytosol)
   Genes: WP_024891082.1

8. Sodium transport out via ABC system (NAabcO), EC 3.6.3.15, 3.6.3.7
   ATP [cytosol] + H2O [cytosol] + Sodium [cytosol] => ADP [cytosol] + H+ [cytosol] + Phosphate [cytosol] + Sodium [extracellular space]
   Genes: WP_024892163.1 and WP_024892164.1

9. Oxaloacetate decarboxylase (OAADC), EC 4.1.1.3
   H+ + Oxaloacetate => CO2 + Pyruvate  (cytosol)
   Genes: WP_024890731.1

10. Alcohol dehydrogenase  reverse rxn  acetaldehyde   ethanol (ALCD2ir), EC 1.1.1.71
   Acetaldehyde + H+ + NADH => Ethanol + NAD+  (cytosol)
   Genes: WP_024888705.1

11. Alcohol dehydrogenase (ethanol) (ALCD2x), EC 1.1.1.71
   Ethanol + NAD+ <=> Acetaldehyde + H+ + NADH  (cytosol)
   Genes: WP_024888705.1 or WP_024888980.1 or WP_024890562.1